# Amino acid metabolism > biosynthesis > serine family > non-photorespiratory serine > phosphoglycerate dehydrogenase

Organism: Pisum sativum
Source: MapMan bin assignment (PLAZA 5.0)

Genes assigned to this bin (2):
- Psat6g219520
- Psat7g263880

Identifier: 4.1.4.1.1
Parent bin: Amino acid metabolism > biosynthesis > serine family > non-photorespiratory serine
